One subsystem of Path2Models BMID000000142260, a genome-scale metabolic model of Candidatus Nitrosopumilus koreensis AR1: 2 reactions and 1 gene.
The model assigns no subsystems; reactions are grouped by the KEGG pathway of their KEGG reaction, so a group may be only a fragment of its pathway. Arrows are two-way because the pipeline did not curate directions.

1. FMNH2:NADP+ oxidoreductase, EC 1.5.1.-, 1.5.1.29, 1.5.1.38, 1.5.1.39
   2 H(+) + flavin mononucleotide + NADPH <-> FMNH2 + NADP(+)  (intracellular)
   Genes: NKOR_RS09175 [NKOR_09230]

2. FMNH2:NAD+ oxidoreductase, EC 1.5.1.-, 1.5.1.29, 1.5.1.39, 1.5.1.41, 1.5.1.42
   2 H(+) + NADH(2-) + flavin mononucleotide <-> FMNH2 + NAD(+)  (intracellular)
   Genes: NKOR_RS09175 [NKOR_09230]

Subsystem: Butirosin and neomycin biosynthesis